CTP biosynthesis via salvage pathway in Cryomyces minteri

Class: Pyrimidine metabolism. Proteins placed by automatic annotation (unreviewed entries).

Sub-pathway: CTP from cytidine
Step 1 of 3: uridine/cytidine kinase (EC 2.7.1.48). Genes: B0A49_01707 (A0A4U0XPJ9)
  cytidine + ATP = CMP + ADP + H(+) [RHEA:24674]
  uridine + ATP = UMP + ADP + H(+) [RHEA:16825]
